Organism: Enterococcus canis. Proteins placed by automatic annotation (unreviewed entries).

Member: glycine hydroxymethyltransferase (EC 2.1.2.1). Genes: glyA (RU97_GL002493, A0A1L8RD83)
  (6R)-5,10-methylene-5,6,7,8-tetrahydrofolate + glycine + H2O = (6S)-5,6,7,8-tetrahydrofolate + L-serine [RHEA:15481]
Member: formate--tetrahydrofolate ligase (EC 6.3.4.3). Genes: fhs (RU97_GL000738, A0A1L8RHE4)
  (6S)-5,6,7,8-tetrahydrofolate + formate + ATP = (6R)-10-formyltetrahydrofolate + ADP + phosphate [RHEA:20221]
Member: methenyltetrahydrofolate cyclohydrolase (EC 3.5.4.9); methylenetetrahydrofolate dehydrogenase (NADP(+)) (EC 1.5.1.5). Genes: folD (RU97_GL000509, A0A1L8RKJ0)
  (6R)-5,10-methenyltetrahydrofolate + H2O = (6R)-10-formyltetrahydrofolate + H(+) [RHEA:23700]
  (6R)-5,10-methylene-5,6,7,8-tetrahydrofolate + NADP(+) = (6R)-5,10-methenyltetrahydrofolate + NADPH [RHEA:22812]

Pathway: tetrahydrofolate interconversion (one-carbon metabolism) in Enterococcus canis.
